# SLC22A13
Organism: Homo sapiens
Evidence: text mining, prediction, high-throughput screens or automatic expansion of pathway diagrams; not curated as such by hand
Identifier: Q9Y226
Protein name: Solute carrier family 22 member 13

Text-mined or predicted regulation:
- Transcription factors without a cited paper, each regulates transcription of SLC22A13: EGR1, FOS [PAZAR, DoRothEA confidence D]

Intercellular roles and location: cell surface, intracellular, plasma membrane, receptor, transmembrane, transporter